MapMan bin: External stimuli response > gravity > sensing and signalling
Species: Fragaria vesca
Database: MapMan bin assignment (PLAZA 5.0)
Identifier: 26.3.1
Parent bin: External stimuli response > gravity
Child terms with annotated genes: External stimuli response > gravity > sensing and signalling > ubiquitin protein ligase (SGR9) (1); External stimuli response > gravity > sensing and signalling > signalling protein factor (LAZY) (5); External stimuli response > gravity > sensing and signalling > regulatory protein factor (RLD) (1); External stimuli response > gravity > sensing and signalling > transcription factor (SHR) (1); External stimuli response > gravity > sensing and signalling > transcription factor (SCR) (1); External stimuli response > gravity > sensing and signalling > ubiquitin protein ligase (WAV3) (2); External stimuli response > gravity > sensing and signalling > signalling protein factor (ARG1) (3)

External stimuli response > gravity > sensing and signalling > ubiquitin protein ligase (SGR9) (1):
FvH4_6g14890

External stimuli response > gravity > sensing and signalling > signalling protein factor (LAZY) (5):
- FvH4_1g09000
- FvH4_2g18070
- FvH4_4g23460
- FvH4_6g35070
- FvH4_6g53810

External stimuli response > gravity > sensing and signalling > regulatory protein factor (RLD) (1):
- FvH4_2g14280

External stimuli response > gravity > sensing and signalling > transcription factor (SHR) (1):
FvH4_1g17690

External stimuli response > gravity > sensing and signalling > transcription factor (SCR) (1):
FvH4_6g09040

External stimuli response > gravity > sensing and signalling > ubiquitin protein ligase (WAV3) (2):
FvH4_1g18891 FvH4_5g33780

External stimuli response > gravity > sensing and signalling > signalling protein factor (ARG1) (3):
- FvH4_4g27000
- FvH4_4g27001
- FvH4_4g35120
